Organism: Grantiella picta. Proteins placed by automatic annotation (unreviewed entries).

Sub-pathway: phosphatidylglycerol from CDP-diacylglycerol
Step 1 of 2: CDP-diacylglycerol--glycerol-3-phosphate 1-phosphatidyltransferase (EC 2.7.8.5). Genes: Pgs1 (GRAPIC_R11421, A0A7K6EL34)
  a CDP-1,2-diacyl-sn-glycerol + sn-glycerol 3-phosphate = a 1,2-diacyl-sn-glycero-3-phospho-(1'-sn-glycero-3'-phosphate) + CMP + H(+) [RHEA:12593]

Pathway: phosphatidylglycerol biosynthesis (phospholipid metabolism) in Grantiella picta.
